GDP-alpha-D-mannose biosynthesis in Smittium megazygosporum

Class: Nucleotide-sugar biosynthesis. Proteins placed by automatic annotation (unreviewed entries).

Sub-pathway: alpha-D-mannose 1-phosphate from D-fructose 6-phosphate
Step 1 of 2: mannose-6-phosphate isomerase (EC 5.3.1.8). Genes: BB560_002046 (A0A2T9ZG06)
  D-mannose 6-phosphate = D-fructose 6-phosphate [RHEA:12356]
Step 2 of 2: phosphomannomutase (EC 5.4.2.8). Genes: BB560_007019 (A0A2T9XZJ0)
  alpha-D-mannose 1-phosphate = D-mannose 6-phosphate [RHEA:11140]

Sub-pathway: GDP-alpha-D-mannose from alpha-D-mannose 1-phosphate (GTP route)
Step 1 of 1: mannose-1-phosphate guanylyltransferase (EC 2.7.7.13). Genes: BB560_004974 (A0A2T9Z7Y1)
  alpha-D-mannose 1-phosphate + GTP + H(+) = GDP-alpha-D-mannose + diphosphate [RHEA:15229]
